L-lysine biosynthesis via DAP pathway in Bacillus anthracis

Class: Amino-acid biosynthesis. Proteins placed by automatic annotation (unreviewed entries).

Sub-pathway: (S)-tetrahydrodipicolinate from L-aspartate
Step 1 of 4: aspartate kinase (EC 2.7.2.4). Genes: dapG2 (GBAA_3936, A0A4Y1W7Z0), dapG1 (GBAA_1811, A0A6L7HIE5), dapG1 (BA_1811, A0AAC8SEV3), dapG2 (BA_3936, A0AAQ3FMA3)
  L-aspartate + ATP = 4-phospho-L-aspartate + ADP [RHEA:23776]
Step 2 of 4: aspartate-semialdehyde dehydrogenase (EC 1.2.1.11). Genes: asd2 (BA_3937, A0A2B6C8K3), asd1 (BA_2436, A0A3P1TWV1), asd1 (GBAA_2436, A0A6L8PA55), asd2 (GBAA_3937, A0A6L8PZ30)
  L-aspartate 4-semialdehyde + phosphate + NADP(+) = 4-phospho-L-aspartate + NADPH + H(+) [RHEA:24284]
Step 3 of 4: 4-hydroxy-tetrahydrodipicolinate synthase (EC 4.3.3.7). Genes: dapA2 (BA_3935, A0A0F7REX8), dapA2 (GBAA_3935, A0A6L7H340), dapA1 (GBAA_2832, A0A6L8Q200), dapA1 (BA_2832, A0AAC8N6L2)
  L-aspartate 4-semialdehyde + pyruvate = (2S,4S)-4-hydroxy-2,3,4,5-tetrahydrodipicolinate + H2O + H(+) [RHEA:34171]

Sub-pathway: L-lysine from DL-2,6-diaminopimelate
Step 1 of 1: diaminopimelate decarboxylase (EC 4.1.1.20). Genes: lysA (BA_1438, A0A1T3V818), lysA (GBAA_1438, A0A6L7HN53)
  meso-2,6-diaminopimelate + H(+) = L-lysine + CO2 [RHEA:15101]
